A KEGG organism pathway
Organism: Desulfuromonas versatilis (Prokaryotes > Bacteria > Thermodesulfobacteriota > Desulfuromonas)
Projected from a reference pathway through KEGG orthologs, so not all of it need apply to this organism.

## Reaction sequence 1
1) Pyruvate => (S)-2-Acetolactate. (S)-2-Acetolactate + CO2 <=> 2 Pyruvate (R00226, EC 2.2.1.6). Catalysed by acetolactate synthase I/II/III large subunit: ilvB_1 (DESUT3_09490), DESUT3_14460, ilvB_2 (DESUT3_25250); acetolactate synthase I/III small subunit: ilvN (DESUT3_25240).
2) (S)-2-Acetolactate <=> 3-Hydroxy-3-methyl-2-oxobutanoic acid (R05071, EC 1.1.1.86). Catalysed by ketol-acid reductoisomerase: ilvC (DESUT3_25230).
3) 3-Hydroxy-3-methyl-2-oxobutanoic acid <=> (R)-2,3-Dihydroxy-3-methylbutanoate. (R)-2,3-Dihydroxy-3-methylbutanoate + NADP+ <=> 3-Hydroxy-3-methyl-2-oxobutanoic acid + NADPH + H+ (R04440, EC 1.1.1.86). Catalysed by ketol-acid reductoisomerase: ilvC.
  Alternative to steps 2-3: (S)-2-Acetolactate => (R)-2,3-Dihydroxy-3-methylbutanoate. (R)-2,3-Dihydroxy-3-methylbutanoate + NADP+ <=> (S)-2-Acetolactate + NADPH + H+ (R04439, EC 1.1.1.86). Catalysed by ketol-acid reductoisomerase: ilvC.
4) (R)-2,3-Dihydroxy-3-methylbutanoate => 3-Methyl-2-oxobutanoic acid. (R)-2,3-Dihydroxy-3-methylbutanoate <=> 3-Methyl-2-oxobutanoic acid + H2O (R04441, EC 4.2.1.9). Catalysed by dihydroxy-acid dehydratase: ilvD1 (DESUT3_25260).
5) 3-Methyl-2-oxobutanoic acid => L-Valine. L-Valine + 2-Oxoglutarate <=> 3-Methyl-2-oxobutanoic acid + L-Glutamate (R01214, EC 2.6.1.42). Catalysed by branched-chain amino acid aminotransferase: ilvE_1 (DESUT3_06880), DESUT3_13720, ilvE_2 (DESUT3_33880).
6) New starting compound: 2-Oxobutanoate => (S)-2-Aceto-2-hydroxybutanoate. Pyruvate + 2-Oxobutanoate <=> (S)-2-Aceto-2-hydroxybutanoate + CO2 (R08648, EC 2.2.1.6). Catalysed by acetolactate synthase I/II/III large subunit: ilvB_1, DESUT3_14460, ilvB_2; acetolactate synthase I/III small subunit: ilvN.
7) (S)-2-Aceto-2-hydroxybutanoate <=> (R)-3-Hydroxy-3-methyl-2-oxopentanoate (R05069, EC 1.1.1.86). Catalysed by ketol-acid reductoisomerase: ilvC.
8) (R)-3-Hydroxy-3-methyl-2-oxopentanoate <=> (R)-2,3-Dihydroxy-3-methylpentanoate. (R)-2,3-Dihydroxy-3-methylpentanoate + NADP+ <=> (R)-3-Hydroxy-3-methyl-2-oxopentanoate + NADPH + H+ (R05068, EC 1.1.1.86). Catalysed by ketol-acid reductoisomerase: ilvC.
9) (R)-2,3-Dihydroxy-3-methylpentanoate => (S)-3-Methyl-2-oxopentanoic acid. (R)-2,3-Dihydroxy-3-methylpentanoate <=> (S)-3-Methyl-2-oxopentanoic acid + H2O (R05070, EC 4.2.1.9). Catalysed by dihydroxy-acid dehydratase: ilvD1.
10) (S)-3-Methyl-2-oxopentanoic acid => L-Isoleucine. L-Isoleucine + 2-Oxoglutarate <=> (S)-3-Methyl-2-oxopentanoic acid + L-Glutamate (R02199, EC 2.6.1.42). Catalysed by branched-chain amino acid aminotransferase: ilvE_1, DESUT3_13720, ilvE_2.

## Reaction sequence 2
1) 3-Methyl-2-oxobutanoic acid + Acetyl-CoA => alpha-Isopropylmalate. alpha-Isopropylmalate + CoA <=> Acetyl-CoA + 3-Methyl-2-oxobutanoic acid + H2O (R01213, EC 2.3.3.13). Catalysed by 2-isopropylmalate synthase: cimA (DESUT3_11720), leuA (DESUT3_25210).
2) alpha-Isopropylmalate <=> (2R,3S)-3-Isopropylmalate. alpha-Isopropylmalate <=> 2-Isopropylmaleate + H2O (R03968, EC 4.2.1.33). Catalysed by 3-isopropylmalate/(R)-2-methylmalate dehydratase large subunit: leuC (DESUT3_25200); 3-isopropylmalate/(R)-2-methylmalate dehydratase small subunit: leuD (DESUT3_25190). Then: (2R,3S)-3-Isopropylmalate <=> 2-Isopropylmaleate + H2O (R04001, EC 4.2.1.33). Catalysed by 3-isopropylmalate/(R)-2-methylmalate dehydratase large subunit: leuC; 3-isopropylmalate/(R)-2-methylmalate dehydratase small subunit: leuD.
3) (2R,3S)-3-Isopropylmalate => 4-Methyl-2-oxopentanoate. (2R,3S)-3-Isopropylmalate + NAD+ <=> (2S)-2-Isopropyl-3-oxosuccinate + NADH + H+ (R04426, EC 1.1.1.85). Catalysed by 3-isopropylmalate dehydrogenase: leuB (DESUT3_25170). Then: 4-Methyl-2-oxopentanoate + CO2 <=> (2S)-2-Isopropyl-3-oxosuccinate (R01652). Non-enzymatic.

## Reaction sequence 3 (genes listed for only part of it)
1) Pyruvate => (R)-2-Methylmalate. Reaction R07399. No gene is listed for this step.
2) (R)-2-Methylmalate => 2-Methylmaleate. (R)-2-Methylmalate <=> 2-Methylmaleate + H2O (R03896, EC 4.2.1.35). Catalysed by 3-isopropylmalate/(R)-2-methylmalate dehydratase large subunit: leuC; 3-isopropylmalate/(R)-2-methylmalate dehydratase small subunit: leuD.
3) 2-Methylmaleate => D-erythro-3-Methylmalate. 2-Methylmaleate + H2O <=> D-erythro-3-Methylmalate (R03898, EC 4.2.1.35). Catalysed by 3-isopropylmalate/(R)-2-methylmalate dehydratase large subunit: leuC; 3-isopropylmalate/(R)-2-methylmalate dehydratase small subunit: leuD.
4) D-erythro-3-Methylmalate => 2-Oxobutanoate. 2-Oxobutanoate + CO2 + NADH + H+ <=> D-erythro-3-Methylmalate + NAD+ (R00994, EC 1.1.1.85). Catalysed by 3-isopropylmalate dehydrogenase: leuB.

## Further reactions
  L-Threonine => 2-Oxobutanoate. L-Threonine <=> 2-Oxobutanoate + Ammonia (R00996, EC 4.3.1.19). Catalysed by threonine dehydratase: ilvA (DESUT3_24350).
  L-Leucine <=> 4-Methyl-2-oxopentanoate. L-Leucine + 2-Oxoglutarate <=> 4-Methyl-2-oxopentanoate + L-Glutamate (R01090, EC 2.6.1.42). Catalysed by branched-chain amino acid aminotransferase: ilvE_1, DESUT3_13720, ilvE_2.

The pathway described above: Valine, leucine and isoleucine biosynthesis - Desulfuromonas versatilis
KEGG pathway dve00290
Class: Metabolism > Amino acid metabolism

## Modules complete in this genome
  Valine/isoleucine biosynthesis, pyruvate => valine / 2-oxobutanoate => isoleucine (M00019)
  Isoleucine biosynthesis, threonine => 2-oxobutanoate => isoleucine (M00570)
  Leucine biosynthesis, 2-oxoisovalerate => 2-oxoisocaproate (M00432)
